Polypeptide chain elongation in Nitrosomonas supralitoralis

Class: Protein biosynthesis. Proteins placed by automatic annotation (unreviewed entries).

Other members. Genes: efp (C7H79_14650, A0A2P7NRW2)
